# External stimuli response > pathogen > pattern-triggered immunity (PTI) network > fungal elicitor response > protein kinase (PBL27/RLCK185)

Organism: Cucumis sativus L.
Source: MapMan bin assignment (PLAZA 5.0)

Genes assigned to this bin (4):
- CsaV3_6G007940
- CsaV3_3G035410
- CsaV3_5G006410
- CsaV3_3G014260

Identifier: 26.9.1.2.3
Parent bin: External stimuli response > pathogen > pattern-triggered immunity (PTI) network > fungal elicitor response
